L-proline degradation into L-glutamate in Ephemeroptericola cinctiostellae

Class: Amino-acid degradation. Proteins placed by automatic annotation (unreviewed entries).

Sub-pathway: L-glutamate from L-proline
Step 2 of 2: L-glutamate gamma-semialdehyde dehydrogenase (EC 1.2.1.88); proline dehydrogenase (EC 1.5.5.2). Genes: putA (DTO96_102242, A0A345DDQ0)
  L-glutamate 5-semialdehyde + NAD(+) + H2O = L-glutamate + NADH + 2 H(+) [RHEA:30235]
  L-proline + a quinone = (S)-1-pyrroline-5-carboxylate + a quinol + H(+) [RHEA:23784]
